Lipid IV(A) biosynthesis in Candidatus Erwinia dacicola

Class: Glycolipid biosynthesis. Proteins placed by automatic annotation (unreviewed entries).

Sub-pathway: lipid IV(A) from (3R)-3-hydroxytetradecanoyl-[acyl-carrier-protein] and UDP-N-acetyl-alpha-D-glucosamine
Step 1 of 6: acyl-[acyl-carrier-protein]--UDP-N-acetylglucosamine O-acyltransferase (EC 2.3.1.129). Genes: lpxA (ACZ87_00491, A0A1E7Z0M1)
  a (3R)-hydroxyacyl-[ACP] + UDP-N-acetyl-alpha-D-glucosamine = a UDP-3-O-[(3R)-3-hydroxyacyl]-N-acetyl-alpha-D-glucosamine + holo-[ACP] [RHEA:67812]
Step 2 of 6: UDP-3-O-acyl-N-acetylglucosamine deacetylase (EC 3.5.1.108). Genes: lpxC (ACZ87_00320, A0A1E7YXR0)
  a UDP-3-O-[(3R)-3-hydroxyacyl]-N-acetyl-alpha-D-glucosamine + H2O = a UDP-3-O-[(3R)-3-hydroxyacyl]-alpha-D-glucosamine + acetate [RHEA:67816]
Step 3 of 6: UDP-3-O-(3-hydroxymyristoyl)glucosamine N-acyltransferase (EC 2.3.1.191). Genes: lpxD (ACZ87_00493, A0A1E7Z0N9)
  a UDP-3-O-[(3R)-3-hydroxyacyl]-alpha-D-glucosamine + a (3R)-hydroxyacyl-[ACP] = a UDP-2-N,3-O-bis[(3R)-3-hydroxyacyl]-alpha-D-glucosamine + holo-[ACP] + H(+) [RHEA:53836]
  UDP-3-O-[(3R)-3-hydroxytetradecanoyl]-alpha-D-glucosamine + (3R)-hydroxytetradecanoyl-[ACP] = UDP-2-N,3-O-bis[(3R)-3-hydroxytetradecanoyl]-alpha-D-glucosamine + holo-[ACP] + H(+) [RHEA:17817]
Step 4 of 6: UDP-2,3-diacylglucosamine diphosphatase (EC 3.6.1.54). Genes: lpxH (ACZ87_01713, A0A1E7YXD1)
  UDP-2-N,3-O-bis[(3R)-3-hydroxytetradecanoyl]-alpha-D-glucosamine + H2O = 2-N,3-O-bis[(3R)-3-hydroxytetradecanoyl]-alpha-D-glucosaminyl 1-phosphate + UMP + 2 H(+) [RHEA:25213]
Step 5 of 6: lipid-A-disaccharide synthase (EC 2.4.1.182). Genes: lpxB (ACZ87_00490, A0A328TT99)
  a lipid X + a UDP-2-N,3-O-bis[(3R)-3-hydroxyacyl]-alpha-D-glucosamine = a lipid A disaccharide + UDP + H(+) [RHEA:67828]
  2-N,3-O-bis[(3R)-3-hydroxytetradecanoyl]-alpha-D-glucosaminyl 1-phosphate + UDP-2-N,3-O-bis[(3R)-3-hydroxytetradecanoyl]-alpha-D-glucosamine = lipid A disaccharide (E. coli) + UDP + H(+) [RHEA:22668]
Step 6 of 6: tetraacyldisaccharide 4'-kinase (EC 2.7.1.130). Genes: lpxK (ACZ87_02306, A0A1E7Z2G7)
  a lipid A disaccharide + ATP = a lipid IVA + ADP + H(+) [RHEA:67840]
